Aeromonas hydrophila Brac6
==========================

Carbohydrate-active enzymes of this genome, by CAZy family (locus or protein name [GenBank protein]).
Taxonomy ID: 644
Lineage: cellular organisms; Bacteria; Pseudomonadati; Pseudomonadota; Gammaproteobacteria; Aeromonadales; Aeromonadaceae; Aeromonas
Glycoside Hydrolases (GH) in 47 proteins; GlycosylTransferases (GT) in 34 proteins; Carbohydrate Esterases (CE) in 4 proteins; Auxiliary Activitys (AA) in 1 proteins; Carbohydrate-Binding Modules (CBM) in 19 proteins

GH1
  AHBrac6_12160 [QSR77298.1]
GH2
  AHBrac6_20970 [QSR78912.1]
  AHBrac6_01015 (EbgA) [QSR75214.1]
GH3
  AHBrac6_13860 [QSR77614.1]
GH4
  AHBrac6_00550 [QSR75133.1]
GH9
  AHBrac6_15930 [QSR77995.1]
GH13
  AHBrac6_16310 [QSR78061.1]
  AHBrac6_19560 (TreC) [QSR78655.1]
  AHBrac6_06455 [QSR76238.1]
  AHBrac6_04250 [QSR75818.1]
  AHBrac6_02500 [QSR75493.1]
  AHBrac6_06030 [QSR76155.1]
GH18+CBM5+CBM5
  AHBrac6_04960 [QSR75950.1]
GH19+CBM5
  AHBrac6_10515 [QSR76997.1]
GH20
  AHBrac6_15940 [QSR77997.1]
  AHBrac6_07680 [QSR76473.1]
GH23
  AHBrac6_01810 [QSR75361.1]
  AHBrac6_07840 [QSR76500.1]
  AHBrac6_19390 (MltC) [QSR78627.1]
  AHBrac6_04845 [QSR75927.1]
  AHBrac6_08945 (MltF) [QSR76707.1]
  AHBrac6_06450 [QSR79115.1]
  AHBrac6_10100 [QSR76920.1]
GH23+CBM50+CBM50+CBM50
  AHBrac6_07870 [QSR76506.1]
GH24
  AHBrac6_11380 [QSR77162.1]
GH32
  AHBrac6_15300 [QSR77877.1]
GH33
  neuraminidase (fragment) [QSR79117.1]
GH36
  AHBrac6_04085 [QSR75786.1]
  AHBrac6_09635 [QSR76830.1]
GH63
  AHBrac6_16020 (YgjK) [QSR78013.1]
GH73
  AHBrac6_14620 (FlgJ) [QSR77752.1]
GH77
  AHBrac6_18560 (MalQ) [QSR78479.1]
GH84
  AHBrac6_07395 [QSR76417.1]
GH102
  AHBrac6_10650 (MltA) [QSR77024.1]
GH103
  AHBrac6_11945 [QSR77261.1]
  AHBrac6_07750 (MltB) [QSR76485.1]
  AHBrac6_16775 (MltB) [QSR78153.1]
GHnc
  AHBrac6_03105 [QSR75607.1]
  AHBrac6_03540 [QSR75690.1]
  AHBrac6_11065 (MltG) [QSR77101.1]
GT1
  AHBrac6_04495 (fragment) [QSR75860.1]
  AHBrac6_16880 [QSR78174.1]
GT2
  AHBrac6_06045 [QSR76158.1]
  AHBrac6_17440 [QSR78281.1]
  AHBrac6_21290 [QSR78974.1]
  AHBrac6_14865 [QSR77796.1]
  AHBrac6_00835 [QSR75186.1]
  AHBrac6_21275 (fragment) [QSR78971.1]
  AHBrac6_05030 (ArnC) [QSR75963.1]
  AHBrac6_21285 (GlF) [QSR78973.1]
GT4
  AHBrac6_21280 [QSR78972.1]
GT4+CE4
  AHBrac6_21575 [QSR79029.1]
GT5
  AHBrac6_19465 (GlgA) [QSR78642.1]
GT9
  AHBrac6_00175 [QSR75064.1]
  AHBrac6_21555 [QSR79026.1]
  AHBrac6_00840 (WaaF) [QSR75187.1]
  AHBrac6_00830 [QSR75185.1]
GT19
  AHBrac6_05885 (LpxB) [QSR76126.1]
GT25
  AHBrac6_21565 [QSR79028.1]
GT28
  AHBrac6_19865 (MurG) [QSR78712.1]
GT30
  AHBrac6_00845 [QSR75188.1]
GT35
  AHBrac6_10200 [QSR76939.1]
GT51
  AHBrac6_16460 [QSR78091.1]
  AHBrac6_18105 (MrcB) [QSR78394.1]
  AHBrac6_11975 (MtgA) [QSR77267.1]
  AHBrac6_08575 (PbpC) [QSR76637.1]
GT83
  AHBrac6_05015 (ArnT) [QSR75960.1]
GT104
  AHBrac6_16625 (EarP) [QSR78124.1]
GT107+GT107
  AHBrac6_08485 [QSR79128.1]
GT119
  AHBrac6_19870 (FtsW) [QSR78713.1]
  AHBrac6_16770 (RodA) [QSR78152.1]
GT121
  AHBrac6_21570 [QSR79218.1]
GTnc
  AHBrac6_21330 (PseG) [QSR78981.1]
  AHBrac6_06035 [QSR76156.1]
CE9
  AHBrac6_07665 (NagA) [QSR76470.1]
  AHBrac6_04095 (NagA) [QSR75788.1]
CE11
  AHBrac6_19840 (LpxC) [QSR78707.1]
AA10+CBM73
  AHBrac6_03085 (GbpA) [QSR75603.1]
CBM5+GH19+CBM73
  AHBrac6_04970 [QSR79111.1]
CBM34+GH13
  AHBrac6_21215 (MalZ) [QSR78959.1]
CBM41+CBM48+GH13
  AHBrac6_03180 (PulA) [QSR75621.1]
CBM48+GH13
  AHBrac6_18555 (GlgB) [QSR78478.1]
  AHBrac6_18550 (GlgX) [QSR78477.1]
  AHBrac6_10380 (GlgX) [QSR76974.1]
CBM50
  AHBrac6_04675 [QSR75894.1]
  AHBrac6_01275 [QSR75265.1]
CBM50+CBM50
  AHBrac6_04210 [QSR75811.1]
CBM73+GH18+CBM5
  AHBrac6_17670 [QSR79201.1]
CBMnc
  AHBrac6_03390 [QSR75661.1]
  AHBrac6_00135 [QSR75057.1]